MapMan bin: Photosynthesis > calvin cycle > ribulose-1,5-bisphosphat carboxylase/oxygenase (RuBisCo) activity > RuBisCo assembly > assembly factor (RbcX)
Species: Citrus clementina
Database: MapMan bin assignment (PLAZA 5.0)
Identifier: 1.2.1.2.4
Parent bin: Photosynthesis > calvin cycle > ribulose-1,5-bisphosphat carboxylase/oxygenase (RuBisCo) activity > RuBisCo assembly

Genes assigned to this bin (2):
- LOC18050696 (chaperonin-like RBCX protein 1, chloroplastic)
- LOC18052322 (chaperonin-like RbcX protein 2, chloroplastic)
